Organism: Serpula lacrymans var. lacrymans S7.3. Proteins placed by automatic annotation (unreviewed entries).

Member: gluconokinase (EC 2.7.1.12). Genes: SERLA73DRAFT_180615 (F8PVN9)
  D-gluconate + ATP = 6-phospho-D-gluconate + ADP + H(+) [RHEA:19433]

Pathway: D-gluconate degradation (carbohydrate acid metabolism) in Serpula lacrymans var. lacrymans S7.3.
